Organism: Pandoraea nosoerga. Proteins placed by automatic annotation (unreviewed entries).

Sub-pathway: L-homocysteine from S-adenosyl-L-homocysteine
Step 1 of 1: adenosylhomocysteinase (EC 3.13.2.1). Genes: ahcY (PNO31109_00552, A0A5E4S4G2)
  S-adenosyl-L-homocysteine + H2O = L-homocysteine + adenosine [RHEA:21708]

Pathway: L-homocysteine biosynthesis (amino-acid biosynthesis) in Pandoraea nosoerga.
